Gut microbiome atlas model msp_1373: Porphyrin and chlorophyll metabolism
Organism: unclassified Clostridiales 2 (metagenomic species pangenome msp_1373)
10 reactions.
The model file names no subsystems; reactions are grouped by the subsystem or pathway that their identifiers have in BiGG, VMH, KEGG or MetaCyc, so a group may be only a fragment of its pathway.

- 2 5-Aminolevulinate -> 2 H2O + H+ + Porphobilinogen in the cytosol. 5-Aminolevulinate hydro-lyase(adding 5-aminolevulinate and (EC 4.2.1.24), no gene assigned.
- H2O + 4 Porphobilinogen -> 4 NH3 + Hydroxymethylbilane in the cytosol. Porphobilinogen ammonia-lyase (polymerizing) (EC 2.5.1.61, 4.3.1.8), no gene assigned.
- Hydroxymethylbilane <-> H2O + UroporphyrinogenIII in the cytosol. Hydroxymethylbilane hydro-lyase(cyclizing) (EC 4.2.1.75), no gene assigned.
- 2 S-Adenosyl-L-methionine + UroporphyrinogenIII <-> 2 S-Adenosyl-homocysteine + 2 H+ + Precorrin 2 in the cytosol. S-Adenosyl-L-methionine:uroporphyrin-III C-methyltransferase (EC 2.1.1.107), no gene assigned.
- Protoporphyrin + Fe2+ -> Heme + 2 H+ in the cytosol. Protoporphyrin ferro-lyase (EC 4.99.1.1), no gene assigned.
- 5-Aminolevulinate <-> L-Glutamate1-semialdehyde in the cytosol. (S)-4-Amino-5-oxopentanoate 4,5-aminomutase (EC 5.4.3.8), no gene assigned.
- NADPH + H+ + L-Glutamyl-tRNA-Glu <-> NADP + L-Glutamate1-semialdehyde + tRNA-Glu in the cytosol. L-glutamate-semialdehyde: NADP+ (EC 1.2.1.70), no gene assigned.
- ATP + L-Glutamate + H+ + tRNA-Glu -> PPi + AMP + L-Glutamyl-tRNA-Glu in the cytosol. L-Glutamate:tRNA(Glu) ligase (AMP-forming) (EC 6.1.1.17, 6.1.1.24), no gene assigned.
- H2O + alpha-Ribazole 5'-phosphate -> Phosphate + H+ + alpha-Ribazole in the cytosol. alpha-ribazole 5-phosphate phosphatase (EC 3.1.3.73), no gene assigned.
- 2 S-Adenosyl-L-methionine + CoproporphyrinogenIII <-> 2 CO2 + 2 L-Methionine + ProtoporphyrinogenIX + 2 5'-Deoxyadenosine in the cytosol. coproporphyrinogen-III:S-adenosyl-L-methionine (EC 1.3.99.22), no gene assigned.